Arginine biosynthesis in Caminibacter mediatlanticus TB-2

Genome GCF_005843985.1 (Campylobacterota); 11 of 12 orthologous groups present.

- ArgA, N-acetylglutamate synthase (COG1246; EC 2.3.1.1): FE773_RS05045 (WP_138323318.1, 338 aa), FE773_RS06080 (WP_040305164.1, 151 aa)
  L-glutamate + acetyl-CoA = N-acetyl-L-glutamate + CoA + H(+)
- ArgJ, Glutamate N-acetyltransferase (ornithine transacetylase) (COG1364; EC 2.3.1.1;EC 2.3.1.35): FE773_RS02165 (WP_138322953.1, 391 aa)
  L-glutamate + acetyl-CoA = N-acetyl-L-glutamate + CoA + H(+); N(2)-acetyl-L-ornithine + L-glutamate = N-acetyl-L-glutamate + L-ornithine
- ArgB, N-acetylglutamate kinase (COG0548; EC 2.7.2.8): FE773_RS05340 (WP_138323359.1, 280 aa)
  N-acetyl-L-glutamate + ATP = N-acetyl-L-glutamyl 5-phosphate + ADP
- ArgC, N-acetyl-gamma-glutamylphosphate reductase (COG0002; EC 1.2.1.38): FE773_RS04420 (WP_175403750.1, 325 aa)
  N-acetyl-L-glutamate 5-semialdehyde + phosphate + NADP(+) = N-acetyl-L-glutamyl 5-phosphate + NADPH + H(+)
- ArgD, Acetylornithine aminotransferase (COG4992; EC 2.6.1.11;EC 2.6.1.17): FE773_RS07275 (WP_138323658.1, 393 aa)
  N(2)-acetyl-L-ornithine + 2-oxoglutarate = N-acetyl-L-glutamate 5-semialdehyde + L-glutamate; N-succinyl-(2S,6S)-2,6-diaminopimelate + 2-oxoglutarate = (S)-2-succinylamino-6-oxoheptanedioate + L-glutamate
- ArgE, Acetylornithine deacetylase (COG0624; EC 3.5.1.16): FE773_RS05030 (WP_138323315.1, 365 aa)
  N(2)-acetyl-L-ornithine + H2O = L-ornithine + acetate
- CarA, Carbamoylphosphate synthase small subunit (COG0505; EC 6.3.5.5): FE773_RS00300 (WP_138322696.1, 374 aa)
  hydrogencarbonate + L-glutamine + 2 ATP + H2O = carbamoyl phosphate + L-glutamate + 2 ADP + phosphate + 2 H(+)
- CarB, Carbamoylphosphate synthase large subunit (COG0458; EC 6.3.5.5): FE773_RS00170 (WP_138322678.1, 1090 aa), FE773_RS04890 (WP_138323294.1, 334 aa)
  hydrogencarbonate + L-glutamine + 2 ATP + H2O = carbamoyl phosphate + L-glutamate + 2 ADP + phosphate + 2 H(+)
- ArgF, Ornithine carbamoyltransferase (COG0078; EC 2.1.3.3): FE773_RS03385 (WP_007473830.1, 313 aa)
  carbamoyl phosphate + L-ornithine = L-citrulline + phosphate + H(+)
- ArgG, Argininosuccinate synthase (COG0137; EC 6.3.4.5): FE773_RS06955 (WP_138323605.1, 400 aa)
  L-citrulline + L-aspartate + ATP = 2-(N(omega)-L-arginino)succinate + AMP + diphosphate + H(+)
- ArgH, Argininosuccinate lyase (COG0165; EC 4.3.2.1): FE773_RS05565 (WP_217495516.1, 459 aa)
  2-(N(omega)-L-arginino)succinate = fumarate + L-arginine
Not found in this genome: ArgD (COG0160)
